Pathway: Nitrotoluene degradation - Aeromonas sanarellii
KEGG pathway asaa00633
Organism: Aeromonas sanarellii (Prokaryotes > Bacteria > other Gammaproteobacteria > Aeromonas)
The steps and any description are KEGG's general ones. This genome's genes are matched to them by orthology.
Class: Metabolism > Xenobiotics biodegradation and metabolism

Reactions:
Trinitrotoluene => 4-Hydroxylamino-2,6-dinitrotoluene. Trinitrotoluene + 2 NADPH + 2 H+ <=> 4-Hydroxylamino-2,6-dinitrotoluene + 2 NADP+ + H2O (R08014, EC 1.-.-.-). Catalysed by N-ethylmaleimide reductase: KXJ75_19815.
Trinitrotoluene => 4-Hydroxylamino-2,6-dinitrotoluene. Trinitrotoluene + 2 NADH + 2 H+ <=> 4-Hydroxylamino-2,6-dinitrotoluene + 2 NAD+ + H2O (R08017, EC 1.-.-.-). Catalysed by N-ethylmaleimide reductase: KXJ75_19815.
Trinitrotoluene => 2-Hydroxylamino-4,6-dinitrotoluene. Trinitrotoluene + 2 NADH + 2 H+ <=> 2-Hydroxylamino-4,6-dinitrotoluene + 2 NAD+ + H2O (R08042, EC 1.-.-.-). Catalysed by N-ethylmaleimide reductase: KXJ75_19815.
